Histidine biosynthesis in Chromohalobacter salexigens DSM 3043

Genome GCF_000055785.1 (Gammaproteobacteria); 10 of 11 orthologous groups present.

- PrsA, Phosphoribosylpyrophosphate synthetase (COG0462; EC 2.7.6.1): CSAL_RS07760 (WP_011506823.1, 313 aa)
  D-ribose 5-phosphate + ATP = 5-phospho-alpha-D-ribose 1-diphosphate + AMP + H(+)
- HisG, ATP phosphoribosyltransferase (COG0040; EC 2.4.2.17): CSAL_RS11270 (WP_011507510.1, 216 aa)
  1-(5-phospho-beta-D-ribosyl)-ATP + diphosphate = 5-phospho-alpha-D-ribose 1-diphosphate + ATP
- HisI2, Phosphoribosyl-ATP pyrophosphohydrolase (COG0140; EC 3.6.1.31): CSAL_RS03065 (WP_011505902.1, 112 aa)
  1-(5-phospho-beta-D-ribosyl)-ATP + H2O = 1-(5-phospho-beta-D-ribosyl)-5'-AMP + diphosphate + H(+)
- HisI1, Phosphoribosyl-AMP cyclohydrolase (COG0139; EC 3.5.4.19): CSAL_RS09560 (WP_011507181.1, 146 aa)
  1-(5-phospho-beta-D-ribosyl)-5'-AMP + H2O = 1-(5-phospho-beta-D-ribosyl)-5-[(5-phospho-beta-D-ribosylamino)methylideneamino]imidazole-4-carboxamide
- HisA, Phosphoribosylformimino-5-aminoimidazole carboxamide ribonucleotide (ProFAR) isomerase (COG0106; EC 5.3.1.16): CSAL_RS02665 (WP_011505825.1, 249 aa)
  1-(5-phospho-beta-D-ribosyl)-5-[(5-phospho-beta-D-ribosylamino)methylideneamino]imidazole-4-carboxamide = 5-[(5-phospho-1-deoxy-D-ribulos-1-ylimino)methylamino]-1-(5-phospho-beta-D-ribosyl)imidazole-4-carboxamide
- HisF, Imidazole glycerol-phosphate, synthase subunit (COG0107; EC 4.3.2.10): CSAL_RS02660 (WP_011505824.1, 257 aa)
  5-[(5-phospho-1-deoxy-D-ribulos-1-ylimino)methylamino]-1-(5-phospho-beta-D-ribosyl)imidazole-4-carboxamide + L-glutamine = D-erythro-1-(imidazol-4-yl)glycerol 3-phosphate + 5-amino-1-(5-phospho-beta-D-ribosyl)imidazole-4-carboxamide + L-glutamate + H(+)
- HisH, Imidazole glycerol-phosphate synthase, glutamine amidotransferase subunit (COG0118; EC 4.3.2.10): CSAL_RS02670 (WP_011505826.1, 213 aa)
  5-[(5-phospho-1-deoxy-D-ribulos-1-ylimino)methylamino]-1-(5-phospho-beta-D-ribosyl)imidazole-4-carboxamide + L-glutamine = D-erythro-1-(imidazol-4-yl)glycerol 3-phosphate + 5-amino-1-(5-phospho-beta-D-ribosyl)imidazole-4-carboxamide + L-glutamate + H(+)
- HisB2, Imidazole glycerol-phosphate dehydratase (COG0131; EC 4.2.1.19): CSAL_RS02675 (WP_011505827.1, 197 aa)
  D-erythro-1-(imidazol-4-yl)glycerol 3-phosphate = 3-(imidazol-4-yl)-2-oxopropyl phosphate + H2O
- HisB1/GmhB, Histidinol phosphatase, HAD superfamily (COG0241; EC 3.1.3.15): CSAL_RS00035 (WP_011505316.1, 185 aa)
  L-histidinol phosphate + H2O = L-histidinol + phosphate
- HisD, Histidinol dehydrogenase (COG0141; EC 1.1.1.23): CSAL_RS11265 (WP_011507509.1, 438 aa)
  L-histidinol + 2 NAD(+) + H2O = L-histidine + 2 NADH + 3 H(+)
Not found in this genome: HIS2 (COG1387)
